Protoheme biosynthesis in Domibacillus epiphyticus

Class: Porphyrin-containing compound metabolism. Proteins placed by automatic annotation (unreviewed entries).

Member: coproporphyrinogen III oxidase (coproporphyrin-forming) (EC 1.3.3.15). Genes: BTO28_09100 (A0A1V2A832)
  coproporphyrinogen III + 3 O2 = coproporphyrin III + 3 H2O2 [RHEA:43436]
Member: coproporphyrin ferrochelatase (EC 4.99.1.9). Genes: cpfC (BTO28_09105, A0A1V2A856)
  Fe-coproporphyrin III + 2 H(+) = coproporphyrin III + Fe(2+) [RHEA:49572]
